Pentose phosphate pathway in Pseudocercospora musae

Class: Carbohydrate degradation. Proteins placed by automatic annotation (unreviewed entries).

Sub-pathway: D-ribose 5-phosphate from D-ribulose 5-phosphate (non-oxidative stage)
Step 1 of 1: ribose-5-phosphate isomerase (EC 5.3.1.6). Genes: AC579_4651 (A0A139IBQ7)
  aldehydo-D-ribose 5-phosphate = D-ribulose 5-phosphate [RHEA:14657]

Sub-pathway: D-glyceraldehyde 3-phosphate and beta-D-fructose 6-phosphate from D-ribose 5-phosphate and D-xylulose 5-phosphate (non-oxidative stage)
Step 2 of 3: transaldolase (EC 2.2.1.2). Genes: AC579_4051 (A0A139IEE5)
  D-sedoheptulose 7-phosphate + D-glyceraldehyde 3-phosphate = D-erythrose 4-phosphate + beta-D-fructose 6-phosphate [RHEA:17053]

Sub-pathway: D-ribulose 5-phosphate from D-glucose 6-phosphate (oxidative stage)
Step 1 of 3: glucose-6-phosphate dehydrogenase (NADP(+)) (EC 1.1.1.49); glucose-6-phosphate dehydrogenase [NAD(P)(+)] (EC 1.1.1.363). Genes: AC579_9377 (A0A139IF34)
  D-glucose 6-phosphate + NADP(+) = 6-phospho-D-glucono-1,5-lactone + NADPH + H(+) [RHEA:15841]
Step 3 of 3: phosphogluconate dehydrogenase (NADP(+)-dependent, decarboxylating) (EC 1.1.1.44). Genes: AC579_4213 (A0A139ID70), AC579_3469 (A0A139IED5)
  6-phospho-D-gluconate + NADP(+) = D-ribulose 5-phosphate + CO2 + NADPH [RHEA:10116]

Sub-pathway: D-xylulose 5-phosphate from D-ribulose 5-phosphate (non-oxidative stage)
Step 1 of 1: ribulose-phosphate 3-epimerase (EC 5.1.3.1). Genes: AC579_3701 (A0A139IIQ4)
  D-ribulose 5-phosphate = D-xylulose 5-phosphate [RHEA:13677]
